AMP biosynthesis via salvage pathway in Harpegnathos saltator

Class: Purine metabolism. Proteins placed by automatic annotation (unreviewed entries).

Sub-pathway: AMP from adenine
Step 1 of 1: adenine phosphoribosyltransferase (EC 2.4.2.7). Genes: EAI_07942 (E2C555)
  AMP + diphosphate = 5-phospho-alpha-D-ribose 1-diphosphate + adenine [RHEA:16609]

Sub-pathway: AMP from adenosine
Step 1 of 1: adenosine kinase (EC 2.7.1.20). Genes: EAI_03945 (E2BK12)
  adenosine + ATP = AMP + ADP + H(+) [RHEA:20824]
